Organism: Thioclava dalianensis. Proteins placed by automatic annotation (unreviewed entries).

Other members. Genes: DL1_15515 (A0A074TNE3)

Pathway: urate degradation (purine metabolism) in Thioclava dalianensis.
